Organism: Rubrobacter xylanophilus DSM 9941. Proteins placed by automatic annotation (unreviewed entries).

Sub-pathway: IMP from hypoxanthine
Step 1 of 1: hypoxanthine phosphoribosyltransferase (EC 2.4.2.8). Genes: Rxyl_2835 (Q1AS81), Rxyl_2186 (Q1ATZ8)
  IMP + diphosphate = hypoxanthine + 5-phospho-alpha-D-ribose 1-diphosphate [RHEA:17973]
  GMP + diphosphate = guanine + 5-phospho-alpha-D-ribose 1-diphosphate [RHEA:25424]

Pathway: IMP biosynthesis via salvage pathway (purine metabolism) in Rubrobacter xylanophilus DSM 9941.
